KBase model GCF_000147875.1: Vitamin B6 metabolism
Organism: Methanolacinia petrolearia DSM 11571
6 reactions and 4 genes.
The model file names no subsystems; reactions are grouped by the subsystem or pathway that their identifiers have in BiGG, VMH, KEGG or MetaCyc, so a group may be only a fragment of its pathway.

reaction | equation | compartment | EC | gene rule | PMID
rxn00208_c0: Pyridoxamine-5'-phosphate:oxygen oxidoreductase (deaminating) | H2O + O2 + Pyridoxamine phosphate -> NH3 + Pyridoxal phosphate + H2O2 | cytosol | 1.4.3.5 | MPET_RS12685 | -
rxn03446_c0: O-Phospho-4-hydroxy-L-threonine phospho-lyase (adding water) | H2O + 4-(Phosphonooxy)-threonine -> Phosphate + 4-Hydroxy-L-threonine | cytosol | 4.2.3.1 | thrC [MPET_RS13510] | -
rxn05144_c0: Pyridoxal 5-phosphate synthase | L-Glutamine + Glyceraldehyde3-phosphate + D-Ribulose5-phosphate -> 3 H2O + Phosphate + Pyridoxal phosphate + L-Glutamate + H+ | cytosol | - | pdxT [MPET_RS10685] or pdxS [MPET_RS10680] | -
rxn00209_c0: Pyridoxine 5-phosphate:oxygen oxidoreductase (deaminating) | O2 + Pyridoxine phosphate -> Pyridoxal phosphate + H2O2 | cytosol | 1.4.3.5 | MPET_RS12685 | -
rxn01253_c0: Pyridoxamine:pyruvate aminotransferase | Pyruvate + PM -> L-Alanine + Pyridoxal | cytosol | 2.6.1.30 | - | -
rxn01251_c0: Pyridoxamine:oxygen oxidoreductase (deaminating) | H2O + O2 + PM -> NH3 + H2O2 + Pyridoxal | cytosol | 1.4.3.5 | - | -

Genes: MPET_RS12685, thrC, pdxT, pdxS